Fatty acids biosynthesis in Sulfolobus acidocaldarius DSM 639

Genome GCF_000012285.1 (Crenarchaeota); 5 of 15 orthologous groups present.

- FabG, 3-oxoacyl-[acyl-carrier-protein] reductase (COG1028; EC 1.1.1.100): SACI_RS00755 (WP_048054416.1, 259 aa), SACI_RS00960 (WP_011277119.1, 234 aa), SACI_RS01155 (WP_011277156.1, 251 aa), SACI_RS05250 (WP_011277956.1, 241 aa), SACI_RS05260 (WP_011277958.1, 252 aa), SACI_RS05875 (WP_011278080.1, 255 aa), SACI_RS06255 (WP_011278148.1, 265 aa), SACI_RS08570 (WP_011278600.1, 304 aa), SACI_RS09495 (WP_011278770.1, 244 aa), SACI_RS10300 (WP_011278925.1, 264 aa)
  a (3R)-hydroxyacyl-[ACP] + NADP(+) = a 3-oxoacyl-[ACP] + NADPH + H(+)
- PaaJ, Acetyl-CoA acetyltransferase (COG0183; EC 2.3.1.9): SACI_RS04600 (WP_011277827.1, 392 aa), SACI_RS05310 (WP_011277968.1, 395 aa), SACI_RS05345 (WP_011277975.1, 395 aa), SACI_RS06510 (WP_011278198.1, 364 aa), SACI_RS08255 (WP_011278536.1, 376 aa), SACI_RS08410 (WP_011278567.1, 382 aa), SACI_RS09510 (WP_011278773.1, 386 aa), SACI_RS10680 (WP_011278997.1, 395 aa), SACI_RS10790 (WP_011279020.1, 392 aa), SACI_RS10795 (WP_011279021.1, 382 aa), SACI_RS11070 (WP_011279076.1, 386 aa)
  2 acetyl-CoA = acetoacetyl-CoA + CoA
- FadB, 3-hydroxyacyl-CoA dehydrogenase (COG1250; EC 1.1.1.35): SACI_RS05150 (WP_011277937.1, 396 aa), SACI_RS05285 (WP_011277963.1, 663 aa), SACI_RS05410 (WP_011277988.1, 662 aa), SACI_RS07750 (WP_011278437.1, 320 aa), SACI_RS10675 (WP_011278996.1, 657 aa), SACI_RS10725 (WP_011279006.1, 639 aa)
  a (3S)-3-hydroxyacyl-CoA + NAD(+) = a 3-oxoacyl-CoA + NADH + H(+)
- CaiD, Enoyl-CoA hydratase/carnithine racemase (COG1024; EC 4.2.1.17;EC 4.2.1.149): SACI_RS05285 (WP_011277963.1, 663 aa), SACI_RS05410 (WP_011277988.1, 662 aa), SACI_RS07790 (WP_011278446.1, 257 aa), SACI_RS08475 (WP_011278580.1, 267 aa), SACI_RS09975 (WP_011278859.1, 254 aa), SACI_RS10675 (WP_011278996.1, 657 aa), SACI_RS10725 (WP_011279006.1, 639 aa), SACI_RS11055 (WP_011279073.1, 247 aa), SACI_RS11060 (WP_015385795.1, 255 aa)
  (1) a 4-saturated-(3S)-3-hydroxyacyl-CoA = a (3E)-enoyl-CoA + H2O. (2) a (3S)-3-hydroxyacyl-CoA = a (2E)-enoyl-CoA + H2O; (R)-carnitinyl-CoA = crotonobetainyl-CoA + H2O
- CaiA, Acyl-CoA dehydrogenase (COG1960; EC 1.3.99.-): SACI_RS04935 (WP_011277892.1, 399 aa), SACI_RS05105 (WP_011277928.1, 362 aa), SACI_RS05115 (WP_011277930.1, 267 aa), SACI_RS05280 (WP_011277962.1, 373 aa), SACI_RS05305 (WP_011277967.1, 302 aa), SACI_RS05355 (WP_011277977.1, 400 aa), SACI_RS08180 (WP_011278521.1, 390 aa), SACI_RS08505 (WP_230937941.1, 558 aa), SACI_RS10720 (WP_011279005.1, 399 aa), SACI_RS10800 (WP_011279022.1, 374 aa)
Not found in this genome: AccA (COG0825), AccB (COG0511), AccC (COG0439), AccD (COG0777), FabD (COG0331), FabH (COG0332), FabA (COG0764), FabI (COG0623), FabB (COG0304), AcpP (COG0236)
